Pathway: Homologous recombination - Candidatus Mycobacterium methanotrophicum
KEGG pathway mmeh03440
Organism: Candidatus Mycobacterium methanotrophicum (Prokaryotes > Bacteria > Actinomycetota > Mycobacterium)
Projected from a reference pathway through KEGG orthologs, so not all of it need apply to this organism.
Only part of this genome's gene assignments is listed here.
Class: Genetic Information Processing > Replication and repair

Genes:
M5I08_18820: polyribonucleotide nucleotidyltransferase [K00962; EC 2.7.7.8]
ruvC (M5I08_17690): crossover junction endodeoxyribonuclease RuvC [K01159; EC 3.1.21.10]
dnaG (M5I08_11785): DNA primase [K02316; EC 2.7.7.101]
polA (M5I08_09780): DNA polymerase I [K02335; EC 2.7.7.7]
dnaE (M5I08_12985): DNA polymerase III subunit alpha [K02337; EC 2.7.7.7]
dnaN (M5I08_00010): DNA polymerase III subunit beta [K02338; EC 2.7.7.7]
M5I08_11395: DNA polymerase III subunit delta [K02340; EC 2.7.7.7]
ruvA (M5I08_17685): Holliday junction branch migration protein RuvA [K03550]
ruvB (M5I08_17680): holliday junction DNA helicase RuvB [K03551; EC 5.6.2.4]
recA (M5I08_18515): recombination protein RecA [K03553]
recX (M5I08_18510): regulatory protein [K03565]
recD (M5I08_02930): exodeoxyribonuclease V alpha subunit [K03581; EC 3.1.11.5]
recB (M5I08_02925): exodeoxyribonuclease V beta subunit [K03582; EC 3.1.11.5]
recC (M5I08_02920): exodeoxyribonuclease V gamma subunit [K03583; EC 3.1.11.5]
recO (M5I08_11740): DNA repair protein RecO (recombination protein O) [K03584]
recF (M5I08_00015): DNA replication and repair protein RecF [K03629]
recN (M5I08_10130): DNA repair protein RecN (Recombination protein N) [K03631]
recG (M5I08_05495): ATP-dependent DNA helicase RecG [K03655; EC 5.6.2.4]
M5I08_12235: primosomal protein N' [K04066; EC 5.6.2.4]
recR (M5I08_01100): recombination protein RecR [K06187]
